Phosphate and sulfur in Nocardia niigatensis NBRC 100131
Subsystem of EMBL GEMs Nocardia niigatensis NBRC 100131, a genome-scale metabolic model of Nocardia niigatensis NBRC 100131. It holds 7 reactions and 1 gene.
The model file names no subsystems; reactions are grouped by the subsystem or pathway that their identifiers have in BiGG, VMH, KEGG or MetaCyc, so a group may be only a fragment of its pathway.

- O2 + Ethanesulfonate + Flavin mononucleotide reduced -> Acetaldehyde + FMN + H+ + H2O + Sulfite in the cytosol. FMN dependent monooxygenase  ethanesulfonate, encoded by WP_040860267.1.
- Methanesulfonate + O2 + Flavin mononucleotide reduced -> Formaldehyde + FMN + H+ + H2O + Sulfite in the cytosol. FmnRD dependent monooxygenase  methanesulfonate, encoded by WP_040860267.1.
- O2 + Butanesulfonate + Flavin mononucleotide reduced -> Butanal + FMN + H+ + H2O + Sulfite in the cytosol. FMN dependent monooxygenase  butanesulfonate, encoded by WP_040860267.1.
- O2 + Flavin mononucleotide reduced + Hexanesulfonate -> FMN + H+ + H2O + Sulfite + Hexanal in the cytosol. FMN dependent monooxygenase  hexanesulfonate, encoded by WP_040860267.1.
- O2 + Taurine + Flavin mononucleotide reduced -> FMN + H+ + H2O + Sulfite + Aminoacetaldehyde in the cytosol. FMN dependent monooxygenase  taurine, encoded by WP_040860267.1.
- O2 + Flavin mononucleotide reduced + Sulfoacetate -> FMN + Glyoxylate + H+ + H2O + Sulfite in the cytosol. FMN dependent monooxygenase  sulfoacetate, encoded by WP_040860267.1.
- O2 + Flavin mononucleotide reduced + Isethionate -> FMN + Glycolaldehyde + H+ + H2O + Sulfite in the cytosol. FMN dependent monooxygenase  isethionate, encoded by WP_040860267.1.